# Terpenoid backbone biosynthesis - Geobacter benzoatilyticus
KEGG pathway gbz00900
Organism: Geobacter benzoatilyticus (Prokaryotes > Bacteria > Thermodesulfobacteriota > Geobacter)
Projected from a reference pathway through KEGG orthologs, so not all of it need apply to this organism.
Class: Metabolism > Metabolism of terpenoids and polyketides

[C5 isoprenoid biosynthesis, non-mevalonate pathway (module M00096, partly present)]
(1) D-Glyceraldehyde 3-phosphate + Pyruvate <=> 1-Deoxy-D-xylulose 5-phosphate. Pyruvate + D-Glyceraldehyde 3-phosphate <=> 1-Deoxy-D-xylulose 5-phosphate + CO2 (R05636, EC 2.2.1.7). Catalysed by 1-deoxy-D-xylulose-5-phosphate synthase: JZM60_01935, JZM60_13580.
(2) 1-Deoxy-D-xylulose 5-phosphate => 2-C-Methyl-D-erythritol 4-phosphate. 2-C-Methyl-D-erythritol 4-phosphate + NADP+ <=> 1-Deoxy-D-xylulose 5-phosphate + NADPH + H+ (R05688, EC 1.1.1.267). Catalysed by 1-deoxy-D-xylulose-5-phosphate reductoisomerase: JZM60_11570.
(3) 2-C-Methyl-D-erythritol 4-phosphate => 4-(Cytidine 5'-diphospho)-2-C-methyl-D-erythritol. 2-C-Methyl-D-erythritol 4-phosphate + CTP <=> 4-(Cytidine 5'-diphospho)-2-C-methyl-D-erythritol + Diphosphate (R05633, EC 2.7.7.60). Catalysed by 2-C-methyl-D-erythritol 4-phosphate cytidylyltransferase: ispD (JZM60_05820).
(4) 4-(Cytidine 5'-diphospho)-2-C-methyl-D-erythritol => 2-Phospho-4-(cytidine 5'-diphospho)-2-C-methyl-D-erythritol. 4-(Cytidine 5'-diphospho)-2-C-methyl-D-erythritol + ATP <=> 2-Phospho-4-(cytidine 5'-diphospho)-2-C-methyl-D-erythritol + ADP (R05634, EC 2.7.1.148). Catalysed by 4-diphosphocytidyl-2-C-methyl-D-erythritol kinase: JZM60_02120.
(5) 2-Phospho-4-(cytidine 5'-diphospho)-2-C-methyl-D-erythritol => 2-C-Methyl-D-erythritol 2,4-cyclodiphosphate. 2-Phospho-4-(cytidine 5'-diphospho)-2-C-methyl-D-erythritol <=> 2-C-Methyl-D-erythritol 2,4-cyclodiphosphate + CMP (R05637, EC 4.6.1.12). Catalysed by 2-C-methyl-D-erythritol 2,4-cyclodiphosphate synthase: JZM60_05825.
(6) 2-C-Methyl-D-erythritol 2,4-cyclodiphosphate => 1-Hydroxy-2-methyl-2-butenyl 4-diphosphate. 2-C-Methyl-D-erythritol 2,4-cyclodiphosphate + 2 Reduced ferredoxin <=> 1-Hydroxy-2-methyl-2-butenyl 4-diphosphate + H2O + 2 Oxidized ferredoxin (R08689, EC 1.17.7.1). Catalysed by (E)-4-hydroxy-3-methylbut-2-enyl-diphosphate synthase: ispG (JZM60_12020). Alternatively: 1-Hydroxy-2-methyl-2-butenyl 4-diphosphate + H2O + Oxidized flavodoxin <=> 2-C-Methyl-D-erythritol 2,4-cyclodiphosphate + Reduced flavodoxin (R10859, EC 1.17.7.3). Catalysed by (E)-4-hydroxy-3-methylbut-2-enyl-diphosphate synthase: ispG.
(7) 1-Hydroxy-2-methyl-2-butenyl 4-diphosphate => Isopentenyl diphosphate. 1-Hydroxy-2-methyl-2-butenyl 4-diphosphate + 2 Reduced ferredoxin + 2 H+ <=> Isopentenyl diphosphate + 2 Oxidized ferredoxin + H2O (R05884, EC 1.17.7.4). Catalysed by 4-hydroxy-3-methylbut-2-en-1-yl diphosphate reductase: JZM60_00625.
(8) Isopentenyl diphosphate <=> Dimethylallyl diphosphate. Reaction R01123. No gene is listed for this step.

[C10-C20 isoprenoid biosynthesis, bacteria (module M00364, partly present)]
(1) Dimethylallyl diphosphate + Isopentenyl diphosphate => Geranyl diphosphate. Dimethylallyl diphosphate + Isopentenyl diphosphate <=> Diphosphate + Geranyl diphosphate (R01658, EC 2.5.1.1). Catalysed by geranylgeranyl diphosphate synthase, type II: JZM60_13585.
(2) Geranyl diphosphate + Isopentenyl diphosphate => trans,trans-Farnesyl diphosphate. Geranyl diphosphate + Isopentenyl diphosphate <=> Diphosphate + trans,trans-Farnesyl diphosphate (R02003, EC 2.5.1.10). Catalysed by geranylgeranyl diphosphate synthase, type II: JZM60_13585.
(3) trans,trans-Farnesyl diphosphate + Isopentenyl diphosphate => Geranylgeranyl diphosphate. trans,trans-Farnesyl diphosphate + Isopentenyl diphosphate <=> Diphosphate + Geranylgeranyl diphosphate (R02061, EC 2.5.1.29). Catalysed by geranylgeranyl diphosphate synthase, type II: JZM60_13585.

[Further reactions]
- trans-Anhydromevalonate 5-phosphate => Isopentenyl phosphate. trans-Anhydromevalonate 5-phosphate <=> Isopentenyl phosphate + CO2 (R12895, EC 4.1.1.126). Catalysed by flavin prenyltransferase: JZM60_06555.
- 1-Hydroxy-2-methyl-2-butenyl 4-diphosphate => Dimethylallyl diphosphate. Dimethylallyl diphosphate + 2 Oxidized ferredoxin + H2O <=> 1-Hydroxy-2-methyl-2-butenyl 4-diphosphate + 2 Reduced ferredoxin + 2 H+ (R08210, EC 1.17.7.4). Catalysed by 4-hydroxy-3-methylbut-2-en-1-yl diphosphate reductase: JZM60_00625.
- trans,trans-Farnesyl diphosphate => di-trans,poly-cis-Undecaprenyl diphosphate. trans,trans-Farnesyl diphosphate + 8 Isopentenyl diphosphate <=> di-trans,poly-cis-Undecaprenyl diphosphate + 8 Diphosphate (R06447, EC 2.5.1.31). Catalysed by undecaprenyl diphosphate synthase: JZM60_11560.
- trans,trans-Farnesyl diphosphate => all-trans-Octaprenyl diphosphate. trans,trans-Farnesyl diphosphate + 5 Isopentenyl diphosphate <=> all-trans-Octaprenyl diphosphate + 5 Diphosphate (R09248, EC 2.5.1.90). Catalysed by octaprenyl-diphosphate synthase: JZM60_16320.
- S-Farnesyl protein => Protein C-terminal S-farnesyl-L-cysteine. S-Farnesyl protein + H2O <=> Protein C-terminal S-farnesyl-L-cysteine + Peptide (R09845, EC 3.4.24.84). Catalysed by STE24 endopeptidase: JZM60_04760.
